5-phospho-alpha-D-ribose 1-diphosphate biosynthesis in Kribbella rubisoli

Class: Metabolic intermediate biosynthesis. Proteins placed by automatic annotation (unreviewed entries).

Sub-pathway: 5-phospho-alpha-D-ribose 1-diphosphate from D-ribose 5-phosphate (route I)
Step 1 of 1: ribose-phosphate diphosphokinase (EC 2.7.6.1). Genes: prs (EV645_1203, A0A4Q7X7D3)
  D-ribose 5-phosphate + ATP = 5-phospho-alpha-D-ribose 1-diphosphate + AMP + H(+) [RHEA:15609]
